Organism: Vanilla planifolia
Source: MapMan bin assignment (PLAZA 5.0)

Receptor protein (1):
HPP92_012289

Receptor protein (3):
HPP92_000554, HPP92_000604, HPP92_003978

MapMan bin: Phytohormone action > salicylic acid > perception and signal transduction
Identifier: 11.8.2
Parent bin: Phytohormone action > salicylic acid
Child terms with annotated genes: Phytohormone action > salicylic acid > perception and signal transduction > receptor protein (NPR3/4) (1); Phytohormone action > salicylic acid > perception and signal transduction > receptor protein (NPR1) (3)
